TRNA-queuosine biosynthesis in Desulfopila aestuarii DSM 18488

Class: tRNA modification. Proteins placed by automatic annotation (unreviewed entries).

Member: tRNA-guanosine(34) preQ1 transglycosylase (EC 2.4.2.29). Genes: tgt (SAMN02745220_02345, A0A1M7Y7C8)
  7-aminomethyl-7-carbaguanine + guanosine(34) in tRNA = 7-aminomethyl-7-carbaguanosine(34) in tRNA + guanine [RHEA:24104]
Member: S-adenosylmethionine:tRNA ribosyltransferase-isomerase (EC 2.4.99.17). Genes: queA (SAMN02745220_00798, A0A1M7XZF1)
  7-aminomethyl-7-carbaguanosine(34) in tRNA + S-adenosyl-L-methionine = epoxyqueuosine(34) in tRNA + adenine + L-methionine + 2 H(+) [RHEA:32155]
Member: epoxyqueuosine reductase (EC 1.17.99.6). Genes: queH (SAMN02745220_00243, A0A1M7XW89)
  epoxyqueuosine(34) in tRNA + AH2 = queuosine(34) in tRNA + A + H2O [RHEA:32159]
Other members. Genes: SAMN02745220_02637 (A0A1M7Y8R5)
